Organism: Mus musculus (translated from human by orthology)

Regulation collected from pathway and interaction resources:
- Ar (Androgen receptor) regulates transcription of [this gene product] [HTRIdb; PMID 20610535]
- Foxp3 (Forkhead box protein P3) regulates transcription of [this gene product] [HTRIdb; PMID 20554955]
- Rela (Transcription factor p65) induces transcription of [this gene product] [ExTRI, NTNU.Curated; PMID 15722553]
- Binding partners, no direction known: Dkc1 [HINT, IntAct; PMID 16601202, 19179534, 26496610, 33961781, 35271311, 16618814]; Snx33 [HINT, HuRI, IntAct; PMID 26496610, 32296183]

Target: Naf1
Identifier: E9QJT2